Tetrahydrofolate interconversion in Arachnia propionica

Class: One-carbon metabolism. Proteins placed by automatic annotation (unreviewed entries).

Member: glycine hydroxymethyltransferase (EC 2.1.2.1). Genes: glyA (NCTC12967_00669, A0A3N4CY03)
  (6R)-5,10-methylene-5,6,7,8-tetrahydrofolate + glycine + H2O = (6S)-5,6,7,8-tetrahydrofolate + L-serine [RHEA:15481]
Member: methylenetetrahydrofolate reductase (NADH) (EC 1.5.1.54); methylenetetrahydrofolate reductase [NAD(P)H] (EC 1.5.1.20). Genes: metF (NCTC12967_02003, A0A3S4U129)
  (6S)-5-methyl-5,6,7,8-tetrahydrofolate + NAD(+) = (6R)-5,10-methylene-5,6,7,8-tetrahydrofolate + NADH + H(+) [RHEA:19821]
Member: methylenetetrahydrofolate dehydrogenase (NADP(+)) (EC 1.5.1.5); methenyltetrahydrofolate cyclohydrolase (EC 3.5.4.9). Genes: folD (NCTC12967_02049, A0A3N4D0S4)
  (6R)-5,10-methylene-5,6,7,8-tetrahydrofolate + NADP(+) = (6R)-5,10-methenyltetrahydrofolate + NADPH [RHEA:22812]
  (6R)-5,10-methenyltetrahydrofolate + H2O = (6R)-10-formyltetrahydrofolate + H(+) [RHEA:23700]
